A KEGG organism pathway
Organism: Methanofollis aquaemaris (Prokaryotes > Archaea > Methanobacteriota > Methanofollis)
Derived from the reference map by orthology, which does not show that the pathway is active here.

Reactions
* L-Tyrosine <=> 3-(4-Hydroxyphenyl)pyruvate. L-Tyrosine + 2-Oxoglutarate <=> 3-(4-Hydroxyphenyl)pyruvate + L-Glutamate (R00734, EC 2.6.1.1, 2.6.1.9). Catalysed by aspartate aminotransferase: RJ40_00185, RJ40_01755, RJ40_07575; histidinol-phosphate aminotransferase: RJ40_03335.
* L-Tyrosine => Tyramine. L-Tyrosine <=> Tyramine + CO2 (R00736, EC 4.1.1.25). Catalysed by tyrosine decarboxylase / aspartate 1-decarboxylase: mfnA (RJ40_09395).
* Succinate semialdehyde => Succinate. Succinate semialdehyde + NAD+ + H2O <=> Succinate + NADH + H+ (R00713, EC 1.2.1.16). Catalysed by succinate-semialdehyde dehydrogenase / glutarate-semialdehyde dehydrogenase: RJ40_02925.
* Succinate semialdehyde => Succinate. Succinate semialdehyde + NADP+ + H2O <=> Succinate + NADPH + H+ (R00714, EC 1.2.1.16, 1.2.1.79). Catalysed by succinate-semialdehyde dehydrogenase / glutarate-semialdehyde dehydrogenase: RJ40_02925.
* 3,4-Dihydroxyphenylethyleneglycol <=> 3,4-Dihydroxymandelaldehyde. 3,4-Dihydroxyphenylethyleneglycol + NAD+ <=> 3,4-Dihydroxymandelaldehyde + NADH + H+ (R04880, EC 1.1.1.1). Catalysed by alcohol dehydrogenase: RJ40_08525, RJ40_08560.

This pathway is Tyrosine metabolism - Methanofollis aquaemaris.
KEGG pathway maqe00350
Class: Metabolism > Amino acid metabolism
